Pathway: Valine, leucine and isoleucine biosynthesis - Kluyvera genomosp. 3
KEGG pathway kgn00290
Organism: Kluyvera genomosp. 3 (Prokaryotes > Bacteria > Enterobacteria > Kluyvera)
Genes are placed on KEGG's reference pathway by orthology. The organism may not use every step.
Only part of this genome's gene assignments is listed here.
Class: Metabolism > Amino acid metabolism

Valine/isoleucine biosynthesis, pyruvate => valine / 2-oxobutanoate => isoleucine (module M00019, complete in this genome)
(1) Pyruvate => (S)-2-Acetolactate. (S)-2-Acetolactate + CO2 <=> 2 Pyruvate (R00226, EC 2.2.1.6). Catalysed by acetolactate synthase I/II/III large subunit: ilvB (GY169_00435), ilvI (GY169_19615), GY169_22770; acetolactate synthase I/III small subunit: ilvN (GY169_00440), ilvN (GY169_19610); acetolactate synthase II small subunit: ilvM (GY169_22765).
(2) (S)-2-Acetolactate <=> 3-Hydroxy-3-methyl-2-oxobutanoic acid (R05071, EC 1.1.1.86). Catalysed by ketol-acid reductoisomerase: ilvC (GY169_22685).
(3) 3-Hydroxy-3-methyl-2-oxobutanoic acid <=> (R)-2,3-Dihydroxy-3-methylbutanoate. (R)-2,3-Dihydroxy-3-methylbutanoate + NADP+ <=> 3-Hydroxy-3-methyl-2-oxobutanoic acid + NADPH + H+ (R04440, EC 1.1.1.86). Catalysed by ketol-acid reductoisomerase: ilvC.
* Alternative to steps 2-3: (S)-2-Acetolactate => (R)-2,3-Dihydroxy-3-methylbutanoate. (R)-2,3-Dihydroxy-3-methylbutanoate + NADP+ <=> (S)-2-Acetolactate + NADPH + H+ (R04439, EC 1.1.1.86). Catalysed by ketol-acid reductoisomerase: ilvC.
(4) (R)-2,3-Dihydroxy-3-methylbutanoate => 3-Methyl-2-oxobutanoic acid. (R)-2,3-Dihydroxy-3-methylbutanoate <=> 3-Methyl-2-oxobutanoic acid + H2O (R04441, EC 4.2.1.9). Catalysed by dihydroxy-acid dehydratase: ilvD (GY169_22755).
(5) 3-Methyl-2-oxobutanoic acid => L-Valine. L-Valine + 2-Oxoglutarate <=> 3-Methyl-2-oxobutanoic acid + L-Glutamate (R01214, EC 2.6.1.42). Catalysed by branched-chain amino acid aminotransferase: GY169_22760.
(6) New starting compound: 2-Oxobutanoate => (S)-2-Aceto-2-hydroxybutanoate. Pyruvate + 2-Oxobutanoate <=> (S)-2-Aceto-2-hydroxybutanoate + CO2 (R08648, EC 2.2.1.6). Catalysed by acetolactate synthase I/II/III large subunit: ilvB, ilvI, GY169_22770; acetolactate synthase I/III small subunit: ilvN; acetolactate synthase II small subunit: ilvM.
(7) (S)-2-Aceto-2-hydroxybutanoate <=> (R)-3-Hydroxy-3-methyl-2-oxopentanoate (R05069, EC 1.1.1.86). Catalysed by ketol-acid reductoisomerase: ilvC.
(8) (R)-3-Hydroxy-3-methyl-2-oxopentanoate <=> (R)-2,3-Dihydroxy-3-methylpentanoate. (R)-2,3-Dihydroxy-3-methylpentanoate + NADP+ <=> (R)-3-Hydroxy-3-methyl-2-oxopentanoate + NADPH + H+ (R05068, EC 1.1.1.86). Catalysed by ketol-acid reductoisomerase: ilvC.
(9) (R)-2,3-Dihydroxy-3-methylpentanoate => (S)-3-Methyl-2-oxopentanoic acid. (R)-2,3-Dihydroxy-3-methylpentanoate <=> (S)-3-Methyl-2-oxopentanoic acid + H2O (R05070, EC 4.2.1.9). Catalysed by dihydroxy-acid dehydratase: ilvD.
(10) (S)-3-Methyl-2-oxopentanoic acid => L-Isoleucine. L-Isoleucine + 2-Oxoglutarate <=> (S)-3-Methyl-2-oxopentanoic acid + L-Glutamate (R02199, EC 2.6.1.42). Catalysed by branched-chain amino acid aminotransferase: GY169_22760.

Leucine biosynthesis, 2-oxoisovalerate => 2-oxoisocaproate (module M00432, complete in this genome)
(1) 3-Methyl-2-oxobutanoic acid + Acetyl-CoA => alpha-Isopropylmalate. alpha-Isopropylmalate + CoA <=> Acetyl-CoA + 3-Methyl-2-oxobutanoic acid + H2O (R01213, EC 2.3.3.13). Catalysed by 2-isopropylmalate synthase: leuA (GY169_19630).
(2) alpha-Isopropylmalate <=> (2R,3S)-3-Isopropylmalate. alpha-Isopropylmalate <=> 2-Isopropylmaleate + H2O (R03968, EC 4.2.1.33). Catalysed by 3-isopropylmalate/(R)-2-methylmalate dehydratase large subunit: leuC (GY169_19640); 3-isopropylmalate/(R)-2-methylmalate dehydratase small subunit: leuD (GY169_19645). Then: (2R,3S)-3-Isopropylmalate <=> 2-Isopropylmaleate + H2O (R04001, EC 4.2.1.33). Catalysed by 3-isopropylmalate/(R)-2-methylmalate dehydratase large subunit: leuC; 3-isopropylmalate/(R)-2-methylmalate dehydratase small subunit: leuD.
(3) (2R,3S)-3-Isopropylmalate => 4-Methyl-2-oxopentanoate. (2R,3S)-3-Isopropylmalate + NAD+ <=> (2S)-2-Isopropyl-3-oxosuccinate + NADH + H+ (R04426, EC 1.1.1.85). Catalysed by 3-isopropylmalate dehydrogenase: leuB (GY169_19635). Then: 4-Methyl-2-oxopentanoate + CO2 <=> (2S)-2-Isopropyl-3-oxosuccinate (R01652). Non-enzymatic.

Isoleucine biosynthesis, pyruvate => 2-oxobutanoate (module M00535, partly present)
(1) Pyruvate => (R)-2-Methylmalate. Reaction R07399.
(2) (R)-2-Methylmalate => 2-Methylmaleate. (R)-2-Methylmalate <=> 2-Methylmaleate + H2O (R03896, EC 4.2.1.35). Catalysed by 3-isopropylmalate/(R)-2-methylmalate dehydratase large subunit: leuC; 3-isopropylmalate/(R)-2-methylmalate dehydratase small subunit: leuD.
(3) 2-Methylmaleate => D-erythro-3-Methylmalate. 2-Methylmaleate + H2O <=> D-erythro-3-Methylmalate (R03898, EC 4.2.1.35). Catalysed by 3-isopropylmalate/(R)-2-methylmalate dehydratase large subunit: leuC; 3-isopropylmalate/(R)-2-methylmalate dehydratase small subunit: leuD.
(4) D-erythro-3-Methylmalate => 2-Oxobutanoate. 2-Oxobutanoate + CO2 + NADH + H+ <=> D-erythro-3-Methylmalate + NAD+ (R00994, EC 1.1.1.85). Catalysed by 3-isopropylmalate dehydrogenase: leuB.

Further reactions
* L-Threonine => 2-Oxobutanoate. L-Threonine <=> 2-Oxobutanoate + Ammonia (R00996, EC 4.3.1.19). Catalysed by threonine dehydratase: ilvA (GY169_22750).
* 3-Methyl-2-oxobutanoic acid <=> L-Valine. L-Valine + Pyruvate <=> 3-Methyl-2-oxobutanoic acid + L-Alanine (R01215, EC 2.6.1.66). Catalysed by valine--pyruvate aminotransferase: avtA (GY169_01365); alanine-synthesizing transaminase: alaA (GY169_07175).
* L-Leucine <=> 4-Methyl-2-oxopentanoate. L-Leucine + 2-Oxoglutarate <=> 4-Methyl-2-oxopentanoate + L-Glutamate (R01090, EC 2.6.1.42). Catalysed by branched-chain amino acid aminotransferase: GY169_22760.

Modules complete in this genome
* Valine/isoleucine biosynthesis, pyruvate => valine / 2-oxobutanoate => isoleucine (M00019)
* Isoleucine biosynthesis, threonine => 2-oxobutanoate => isoleucine (M00570)
* Leucine biosynthesis, 2-oxoisovalerate => 2-oxoisocaproate (M00432)
